Pathway: Terpenoid backbone biosynthesis - Methylobacterium aquaticum
KEGG pathway maqu00900
Organism: Methylobacterium aquaticum (Prokaryotes > Bacteria > Alphaproteobacteria > Methylobacterium)
Derived from the reference map by orthology, which does not show that the pathway is active here.
Class: Metabolism > Metabolism of terpenoids and polyketides

Terpenoids, also known as isoprenoids, are a large class of natural products consisting of isoprene (C5) units. There are two biosynthetic pathways, the mevalonate pathway and the non-mevalonate pathway or the MEP/DOXP pathway, for the terpenoid building blocks: isopentenyl diphosphate (IPP) and dimethylallyl diphosphate (DMAPP). The action of prenyltransferases then generates higher-order building blocks: geranyl diphosphate (GPP), farsenyl diphosphate (FPP), and geranylgeranyl diphosphate (GGPP), which are the precursors of monoterpenoids (C10), sesquiterpenoids (C15), and diterpenoids (C20), respectively. Condensation of these building blocks gives rise to the precursors of sterols (C30) and carotenoids (C40). The MEP/DOXP pathway is absent in higher animals and fungi, but in green plants the MEP/DOXP and mevalonate pathways co-exist in separate cellular compartments. The MEP/DOXP pathway, operating in the plastids, is responsible for the formation of essential oil monoterpenes and linalyl acetate, some sesquiterpenes, diterpenes, and carotenoids and phytol. The mevalonate pathway, operating in the cytosol, gives rise to triterpenes, sterols, and most sesquiterpenes.

C5 isoprenoid biosynthesis, non-mevalonate pathway (module M00096, partly present):
(1) D-Glyceraldehyde 3-phosphate + Pyruvate <=> 1-Deoxy-D-xylulose 5-phosphate. Pyruvate + D-Glyceraldehyde 3-phosphate <=> 1-Deoxy-D-xylulose 5-phosphate + CO2 (R05636, EC 2.2.1.7). Catalysed by 1-deoxy-D-xylulose-5-phosphate synthase: dxs (Maq22A_c16825), dxs (Maq22A_c25230).
(2) 1-Deoxy-D-xylulose 5-phosphate => 2-C-Methyl-D-erythritol 4-phosphate. 2-C-Methyl-D-erythritol 4-phosphate + NADP+ <=> 1-Deoxy-D-xylulose 5-phosphate + NADPH + H+ (R05688, EC 1.1.1.267). Catalysed by 1-deoxy-D-xylulose-5-phosphate reductoisomerase: dxr (Maq22A_c20365).
(3) 2-C-Methyl-D-erythritol 4-phosphate => 4-(Cytidine 5'-diphospho)-2-C-methyl-D-erythritol. 2-C-Methyl-D-erythritol 4-phosphate + CTP <=> 4-(Cytidine 5'-diphospho)-2-C-methyl-D-erythritol + Diphosphate (R05633, EC 2.7.7.60). Catalysed by 2-C-methyl-D-erythritol 4-phosphate cytidylyltransferase / 2-C-methyl-D-erythritol 2,4-cyclodiphosphate synthase: ispF (Maq22A_c17520).
(4) 4-(Cytidine 5'-diphospho)-2-C-methyl-D-erythritol => 2-Phospho-4-(cytidine 5'-diphospho)-2-C-methyl-D-erythritol. 4-(Cytidine 5'-diphospho)-2-C-methyl-D-erythritol + ATP <=> 2-Phospho-4-(cytidine 5'-diphospho)-2-C-methyl-D-erythritol + ADP (R05634, EC 2.7.1.148). Catalysed by 4-diphosphocytidyl-2-C-methyl-D-erythritol kinase: ispE (Maq22A_1p34295).
(5) 2-Phospho-4-(cytidine 5'-diphospho)-2-C-methyl-D-erythritol => 2-C-Methyl-D-erythritol 2,4-cyclodiphosphate. 2-Phospho-4-(cytidine 5'-diphospho)-2-C-methyl-D-erythritol <=> 2-C-Methyl-D-erythritol 2,4-cyclodiphosphate + CMP (R05637, EC 4.6.1.12). Catalysed by 2-C-methyl-D-erythritol 4-phosphate cytidylyltransferase / 2-C-methyl-D-erythritol 2,4-cyclodiphosphate synthase: ispF.
(6) 2-C-Methyl-D-erythritol 2,4-cyclodiphosphate => 1-Hydroxy-2-methyl-2-butenyl 4-diphosphate. 2-C-Methyl-D-erythritol 2,4-cyclodiphosphate + 2 Reduced ferredoxin <=> 1-Hydroxy-2-methyl-2-butenyl 4-diphosphate + H2O + 2 Oxidized ferredoxin (R08689, EC 1.17.7.1). Catalysed by (E)-4-hydroxy-3-methylbut-2-enyl-diphosphate synthase: gcpE (Maq22A_c20290). Alternatively: 1-Hydroxy-2-methyl-2-butenyl 4-diphosphate + H2O + Oxidized flavodoxin <=> 2-C-Methyl-D-erythritol 2,4-cyclodiphosphate + Reduced flavodoxin (R10859, EC 1.17.7.3). Catalysed by (E)-4-hydroxy-3-methylbut-2-enyl-diphosphate synthase: gcpE.
(7) 1-Hydroxy-2-methyl-2-butenyl 4-diphosphate => Isopentenyl diphosphate. 1-Hydroxy-2-methyl-2-butenyl 4-diphosphate + 2 Reduced ferredoxin + 2 H+ <=> Isopentenyl diphosphate + 2 Oxidized ferredoxin + H2O (R05884, EC 1.17.7.4). Catalysed by 4-hydroxy-3-methylbut-2-en-1-yl diphosphate reductase: lytB (Maq22A_1p30275), lytB (Maq22A_c18690).
(8) Isopentenyl diphosphate <=> Dimethylallyl diphosphate. Reaction R01123. No gene is listed for this step.

C10-C20 isoprenoid biosynthesis, bacteria (module M00364, partly present):
(1) Dimethylallyl diphosphate + Isopentenyl diphosphate => Geranyl diphosphate. Dimethylallyl diphosphate + Isopentenyl diphosphate <=> Diphosphate + Geranyl diphosphate (R01658, EC 2.5.1.1). Catalysed by farnesyl diphosphate synthase: ispA (Maq22A_c10850); geranylgeranyl diphosphate synthase, type II: ispA (Maq22A_1p32530).
(2) Geranyl diphosphate + Isopentenyl diphosphate => trans,trans-Farnesyl diphosphate. Geranyl diphosphate + Isopentenyl diphosphate <=> Diphosphate + trans,trans-Farnesyl diphosphate (R02003, EC 2.5.1.10). Catalysed by farnesyl diphosphate synthase: ispA; geranylgeranyl diphosphate synthase, type II: ispA.
(3) trans,trans-Farnesyl diphosphate + Isopentenyl diphosphate => Geranylgeranyl diphosphate. trans,trans-Farnesyl diphosphate + Isopentenyl diphosphate <=> Diphosphate + Geranylgeranyl diphosphate (R02061, EC 2.5.1.29). Catalysed by geranylgeranyl diphosphate synthase, type II: ispA.

Further reactions:
Acetyl-CoA <=> Acetoacetyl-CoA. 2 Acetyl-CoA <=> CoA + Acetoacetyl-CoA (R00238, EC 2.3.1.16, 2.3.1.9). Catalysed by acetyl-CoA C-acetyltransferase: paaJ (Maq22A_1p33710), paaJ (Maq22A_1p33720), phaA (Maq22A_1p37465), paaJ (Maq22A_2p41955), Maq22A_2p41970, paaJ (Maq22A_c09800), paaJ (Maq22A_c25550), paaJ (Maq22A_1p33100).
(S)-3-Hydroxy-3-methylglutaryl-CoA <=> (R)-Mevalonate. (R)-Mevalonate + CoA + 2 NAD+ <=> (S)-3-Hydroxy-3-methylglutaryl-CoA + 2 NADH + 2 H+ (R02081, EC 1.1.1.88). Catalysed by hydroxymethylglutaryl-CoA reductase: hmg1 (Maq22A_c21635).
trans-Anhydromevalonate 5-phosphate => Isopentenyl phosphate. trans-Anhydromevalonate 5-phosphate <=> Isopentenyl phosphate + CO2 (R12895, EC 4.1.1.126). Catalysed by flavin prenyltransferase: ubiX (Maq22A_c13960).
1-Hydroxy-2-methyl-2-butenyl 4-diphosphate => Dimethylallyl diphosphate. Dimethylallyl diphosphate + 2 Oxidized ferredoxin + H2O <=> 1-Hydroxy-2-methyl-2-butenyl 4-diphosphate + 2 Reduced ferredoxin + 2 H+ (R08210, EC 1.17.7.4). Catalysed by 4-hydroxy-3-methylbut-2-en-1-yl diphosphate reductase: lytB.
trans,trans-Farnesyl diphosphate => di-trans,poly-cis-Undecaprenyl diphosphate. trans,trans-Farnesyl diphosphate + 8 Isopentenyl diphosphate <=> di-trans,poly-cis-Undecaprenyl diphosphate + 8 Diphosphate (R06447, EC 2.5.1.31). Catalysed by undecaprenyl diphosphate synthase: uppS (Maq22A_c16875), uppS (Maq22A_c20355).
trans,trans-Farnesyl diphosphate => all-trans-Octaprenyl diphosphate. trans,trans-Farnesyl diphosphate + 5 Isopentenyl diphosphate <=> all-trans-Octaprenyl diphosphate + 5 Diphosphate (R09248, EC 2.5.1.90). Catalysed by octaprenyl-diphosphate synthase: ispA (Maq22A_1p34300).
Geranylgeranyl diphosphate => Phytyl diphosphate. Geranylgeranyl diphosphate + 3 H+ + 3 NADPH <=> Phytyl diphosphate + 3 NADP+ (R02063, EC 1.3.1.83). Catalysed by geranylgeranyl diphosphate/geranylgeranyl-bacteriochlorophyllide a reductase: fixC (Maq22A_c01650).

Compounds on the reference map, across all species:
Pyruvate; Acetyl-CoA; D-Glyceraldehyde 3-phosphate; Isopentenyl diphosphate; Dimethylallyl diphosphate; Acetoacetyl-CoA; Geranyl diphosphate; Geranylgeranyl diphosphate; (S)-3-Hydroxy-3-methylglutaryl-CoA; (R)-Mevalonate; trans,trans-Farnesyl diphosphate; (R)-5-Phosphomevalonate; (2E,6E)-Farnesol; (R)-5-Diphosphomevalonate; all-trans-Hexaprenyl diphosphate; cis-1,4-Polyisoprene; 2-trans,6-trans-Farnesal; all-trans-Nonaprenyl diphosphate; all-trans-Octaprenyl diphosphate; all-trans-Heptaprenyl diphosphate; Protein C-terminal S-farnesyl-L-cysteine; di-trans,poly-cis-Undecaprenyl diphosphate; Protein C-terminal S-farnesyl-L-cysteine methyl ester; Phytyl diphosphate; ditrans,polycis-Polyprenyl diphosphate; Polyprenol; 2-C-Methyl-D-erythritol 4-phosphate; 4-(Cytidine 5'-diphospho)-2-C-methyl-D-erythritol; 2-Phospho-4-(cytidine 5'-diphospho)-2-C-methyl-D-erythritol; 1-Deoxy-D-xylulose 5-phosphate; 2-C-Methyl-D-erythritol 2,4-cyclodiphosphate; 1-Hydroxy-2-methyl-2-butenyl 4-diphosphate; Isoprene; 2-cis,6-trans-Farnesyl diphosphate; all-trans-Decaprenyl diphosphate; trans,octacis-Decaprenyl diphosphate; Farnesylcysteine; 2-cis,6-cis-Farnesyl diphosphate; tritrans,heptacis-Undecaprenyl diphosphate; trans,polycis-Polyprenyl diphosphate; S-Farnesyl protein; trans,trans-Farnesyl phosphate; Isopentenyl phosphate; (R)-Mevalonate 3-phosphate; (R)-Mevalonate 3,5-bisphosphate; trans-Anhydromevalonate 5-phosphate

Related pathways:
Glycolysis / Gluconeogenesis; Ubiquinone and other terpenoid-quinone biosynthesis; Cysteine and methionine metabolism; Carotenoid biosynthesis; Sesquiterpenoid and triterpenoid biosynthesis
